Iron-sulfur cluster biosynthesis in Tunturiibacter empetritectus

Class: Cofactor biosynthesis. Proteins placed by automatic annotation (unreviewed entries).

Member: cysteine desulfurase (EC 2.8.1.7). Genes: iscS (HDF08_003456, A0A852VLR0)
  (sulfur carrier)-H + L-cysteine = (sulfur carrier)-SH + L-alanine [RHEA:43892]
